nonaprenyl diphosphate biosynthesis II

Organism: Spirodela polyrhiza
Source: SpirodelaCyc enzyme list, placed on PMN pathways by enzyme name (computationally predicted pathway/genome database)

Identifier: PWY-6520
Synonyms: solanesyl diphosphate biosynthesis; solanesyl pyrophosphate biosynthesis
Pathway class: Polyprenyl Biosynthesis
Linked pathways: (2E,6E)-farnesyl diphosphate -> trans, trans-farnesyl diphosphate biosynthesis
Evidence in the reference record: computational

Summary (from the reference record of this pathway):
Isoprenoids are among the most diverse and widely distributed natural compounds. They include both essential products (sterols, quinones, prenylated proteins, chlorophylls) and secondary metabolites (plant terpenoids and hormones) [PMID 15024605]. In this pathway all-trans-geranyl-geranyl diphosphate and multiple units of isopentenyl diphosphate (IPP) undergo a series of polymerizations to form a polyisoprenoid chain of nine units, known as all-trans-nonaprenyl diphosphate or solanesyl diphosphate. In most organisms, the enzyme that adds the isoprenyl units to form all-trans-nonaprenyl diphosphate prefers geranyl diphosphate, as described in nonaprenyl diphosphate biosynthesis I. However, the enzymes found in Arabidopsis thaliana were shown to prefer all-trans-geranyl-geranyl diphosphate [PMID 12437513]. Additional isoprenoid units are added to a maximal length that is determined by the specific synthase. Most organisms generate polyprenyl chains of predominantly one length. Once completed, the polyprenyl chain is incorporated into other molecules, such as quinones. However, the enzyme that attaches the polyprenyl chain to the quinone precursor molecule does not have a preference towards a particular length. Thus, the length of the polyprenyl chain in the mature quinone molecule is determined by the predominant polyprenyl diphosphate synthase enzyme of the organism. Quinones with nine isoprenyl units in the side chains are very common. They are the predominant form of plastoquinones, found in green plants and cyanobacteria, and are the major quinones in some large Gram-negative and Gram-positive genera, including the Pseudomonads and the Streptococci. Nine-isoprenyl quinones are also found in many animals, including the rat. Arabidopsis thaliana col possesses two alleles of solanesyl diphosphate synthases - SPS2 supplies the precursor of the plastoquinone side-chain, while SPS1 contributes to the biosynthesis of the ubiquinone side-chain [PMID 15784989]. A third view of the pathway (PWY-5805-ARA) shows FPP as the starting compound and explicitly depicts the intermediate compounds.

Reactions in order:
1. geranylgeranyl diphosphate + 5 3-methylbut-3-en-1-yl diphosphate => all-trans-nonaprenyl diphosphate + 5 diphosphate (EC 2.5.1.85; RXN-11486)
   enzyme: geranylgeranyl-diphosphate all-trans-nonaprenyl diphosphate synthase, encoded by SPIPO18G0029700

Genes (1): SPIPO18G0029700
